Organism: Solanum tuberosum
Source: MapMan bin assignment (Mercator4 v7, UniTato)

Regulatory protein *(BDR) (1):
Soltu.DM.08G016740

MapMan bin: RNA biosynthesis > RNA polymerase II-dependent transcription > upstream transcription pausing
Identifier: 14.3.7
Parent bin: RNA biosynthesis > RNA polymerase II-dependent transcription
Child terms with annotated genes: RNA biosynthesis > RNA polymerase II-dependent transcription > upstream transcription pausing > regulatory protein *(BDR) (1)
